Organism: Vibrio albus. Proteins placed by automatic annotation (unreviewed entries).

Sub-pathway: D-glycero-alpha-D-manno-heptose 7-phosphate and D-glycero-beta-D-manno-heptose 7-phosphate from sedoheptulose 7-phosphate
Step 1 of 1: D-sedoheptulose-7-phosphate isomerase (EC 5.3.1.28). Genes: gmhA (DI392_04875, A0A2U3BCD8), gmhA (DI392_06145, A0A2U3BD38)
  2 D-sedoheptulose 7-phosphate = D-glycero-alpha-D-manno-heptose 7-phosphate + D-glycero-beta-D-manno-heptose 7-phosphate [RHEA:27489]

Pathway: D-glycero-D-manno-heptose 7-phosphate biosynthesis (carbohydrate biosynthesis) in Vibrio albus.
